ABC transporters - Hydrogenophaga pseudoflava
KEGG pathway hpse02010
Organism: Hydrogenophaga pseudoflava (Prokaryotes > Bacteria > Betaproteobacteria > Hydrogenophaga)
The steps and any description are KEGG's general ones. This genome's genes are matched to them by orthology.
Class: Environmental Information Processing > Membrane transport

## Interactions and regulation (reference wiring, genes placed by orthology)
- Key: -> activation, -| inhibition, => induced expression, =| repressed expression, --- binding, -+- dissociation, ..> indirect effect, -/- lost interaction, ... state change.
- Sulfate/Thiosulfate is linked to the complex of cysA2 + cysW3 + cysT + sbp2 (relation type not given)
- Orthophosphate is linked to the complex of pstB + pstA + pstC + pstS (relation type not given)
- Tungstate is linked to the complex of glnQ5 + cysW5 + HPF_17675 [tupA] (relation type not given)
- Nitrate/Nitrite/Cyanate is linked to the complex of cmpD + cmpB + nrtA (relation type not given)
- Orthophosphoric monoester is linked to the complex of phnC + phnE1/phnE2 + phnD (relation type not given)
- Lipopolysaccharide is linked to the complex of tagH1/tagH2 + tagG1/tagG2 (relation type not given)
- Alkanesulfonate is linked to the complex of ssuB2 + ssuC3/ssuC4 + ssuA1/ssuA2 (relation type not given)
- L-Glutamate/L-Aspartate is linked to the complex of glnQ1 + glnM1 + gltK + gltI1/gltI3 (relation type not given)
- Lipo-oligosaccharide is linked to the complex of drrA1 + yadH1 (relation type not given)
- Spermidine/Putrescine is linked to the complex of potA7 + potB2 + ydcV4 + potD3 (relation type not given)
- Thiamine is linked to the complex of potA3 + cysW2 + thiB (relation type not given)
- Fe3+ is linked to the complex of fbpC/potA4/potA5 + cysW1/phnU + idiA/pgtC (relation type not given)
- Molybdate is linked to the complex of cysA3 + cysW4 + modA/HPF_07345 [modA] (relation type not given)
- L-Amino acid is linked to the complex of glnQ3 + yhdY + glnM2 + aapJ (relation type not given)
- Lipoprotein is linked to the complex of lolD3/lolD4 + lolE/lolC (relation type not given)
- Putrescine is linked to the complex of ydcV1 + potA1 + potF + potH1 (relation type not given)
- L-Arginine/L-Ornithine is linked to the complex of hisP + hisQ + hisM + hisJ (relation type not given)
- Lipopolysaccharide is linked to the complex of lptB10 + lptG + lptF (relation type not given)
- Maltose/Maltodextrin is linked to malK1/malK2 (relation type not given)
- Betaine/Choline/L-Proline is linked to the complex of opuAA + proW + HPF_11180 [proX] (relation type not given)
- Galactose oligosaccharide/Cyclomaltodextrin/Maltodextrin is linked to malK1/malK2 (relation type not given)
- L-Valine/L-Leucine/L-Isoleucine is linked to the complex of livF1 group (livF1, livF2, livF4, livF5, livF6, livF7, livF8, livF9, livF10, livF11, livF12) + glnQ2 group (glnQ2, cysA1, lptB1, lptB3, lptB4, lptB5, lptB6, lptB7, lptB8, artM, lptB9) + livH12 group (livH12, HPF_03140 [livM], HPF_03820 [livM], HPF_06045 [livM], HPF_10905 [livM], HPF_12795 [livM], HPF_13005 [livM], HPF_13065 [livM], HPF_13330 [livM], HPF_15160 [livM]) + livH1 group (livH1, livH2, livH4, livH5, livH6, livH7, livH8, livH9, livH10, livH11, livH13) + braC1 group (braC1, braC2, braC3, braC4, braC5, braC6, braC7, braC8, braC9, HPF_01825 [livK], HPF_03135 [livK], HPF_07950 [livK], HPF_10915 [livK], HPF_13015 [livK], HPF_13335 [livK], HPF_18330 [livK]) (relation type not given)
- Mannitol/D-Sorbitol is linked to the complex of malK1/malK2 + ycjP + ycjO + HPF_08715 [smoE] (relation type not given)
- Urea is linked to the complex of livF3 + lptB2 + HPF_05245 [urtC] + livH3 + amiC1 (relation type not given)
- Sucrose/Maltose/alpha,alpha-Trehalose is linked to the complex of HPF_02285 [aglE] + araQ1 + lacF (relation type not given)
- Dipeptide/Heme/5-Aminolevulinate is linked to the complex of oppF1 + oppD1 + dppC1 + dppB + dppA (relation type not given)
- alpha,alpha-Trehalose/Maltose is linked to malK1/malK2 (relation type not given)
- Phospholipid is linked to the complex of mlaF + mlaE/HPF_08990 [mlaE] + mlaC + mlaD/HPF_08995 [mlaD] + HPF_19730 [mlaB] (relation type not given)
- D-Glucose/D-Mannose is linked to the complex of araQ3 + ugpA2 + HPF_20650 [gtsA]/HPF_20655 [gtsA] (relation type not given)
- Adenosine/Inosine/Uridine is linked to the complex of HPF_05890 [bmpA]/HPF_05910 [bmpA] + HPF_05885 [nupC] + mglA + HPF_05880 [nupB] (relation type not given)
- D-Xylose is linked to the complex of rbsA4 + xylH2 + xylF2 (relation type not given)
- AI-2/D-Ribose/D-Xylose is linked to the complex of rbsA1 + rbsC1 + ytfQ1 (relation type not given)
- D-Galactofuranose is linked to the complex of ytfQ2 + rbsA3 + yjfF/ytfT (relation type not given)
- D-Fructose is linked to the complex of rbsA2 + rbsC2 + rbsB (relation type not given)
- sn-Glycerol 3-phosphate is linked to the complex of ugpC3 + araQ2 + ugpA1 + ugpB (relation type not given)
- Glycerol is linked to the complex of ugpC1 + sugB + araP + HPF_02980 [glpV] + ugpC2 (relation type not given)

## Genes
- sbp2 (HPF_07770): Sulfate-binding protein precursor [K02048]
- sbp1 (HPF_07705): Sulfate-binding protein precursor [K23163]
- cysT (HPF_07775): Sulfate transport system permease protein CysT [K02046]
- cysW3 (HPF_07780): Sulfate transport system permease protein CysW [K02047]
- cysA2 (HPF_07785): Sulfate/thiosulfate import ATP-binding protein CysA [K02045; EC 7.3.2.3]
- HPF_17675: PBP superfamily domain protein [K05772]
- cysW5 (HPF_17685): Sulfate transport system permease protein CysW [K05773]
- glnQ5 (HPF_17680): Glutamine transport ATP-binding protein GlnQ [K06857; EC 7.3.2.6]
- nrtA (HPF_07330): Nitrate transport protein NrtA precursor [K15576]
- cmpB (HPF_07325): Bicarbonate transport system permease protein CmpB [K15577]
- cmpD (HPF_07320): Bicarbonate transport ATP-binding protein CmpD [K15578; EC 7.3.2.4]
- ssuA1 (HPF_07735): Putative aliphatic sulfonates-binding protein precursor [K15553]
- ssuA2 (HPF_07755): Putative aliphatic sulfonates-binding protein precursor [K15553]
- ssuC3 (HPF_07740): Putative aliphatic sulfonates transport permease protein SsuC [K15554]
- ssuC4 (HPF_07745): Putative aliphatic sulfonates transport permease protein SsuC [K15554]
- ssuB2 (HPF_07750): Aliphatic sulfonates import ATP-binding protein SsuB [K15555; EC 7.6.2.14]
- HPF_07345: hypothetical protein [K02020]
- modA (HPF_17660): Molybdate-binding periplasmic protein precursor [K02020]
- cysW4 (HPF_17665): Sulfate transport system permease protein CysW [K02018]
- cysA3 (HPF_17670): Sulfate/thiosulfate import ATP-binding protein CysA [K02017; EC 7.3.2.5]
- idiA (HPF_08225): Iron deficiency-induced protein A precursor [K02012]
- pgtC (HPF_15205): Phosphoglycerate transport regulatory protein PgtC precursor [K02012]
- cysW1 (HPF_04595): Sulfate transport system permease protein CysW [K02011]
- phnU (HPF_15200): Putative 2-aminoethylphosphonate transport system permease protein PhnU [K02011]
- fbpC (HPF_04590): Fe(3+) ions import ATP-binding protein FbpC [K02010; EC 7.2.2.7]
- potA4 (HPF_15195): Spermidine/putrescine import ATP-binding protein PotA [K02010; EC 7.2.2.7]
- potA5 (HPF_15210): Spermidine/putrescine import ATP-binding protein PotA [K02010; EC 7.2.2.7]
- thiB (HPF_07645): Thiamine-binding periplasmic protein precursor [K02064]
- cysW2 (HPF_07650): Sulfate transport system permease protein CysW [K02063]
- potA3 (HPF_07655): Spermidine/putrescine import ATP-binding protein PotA [K02062; EC 7.6.2.15]
- potD3 (HPF_22080): Spermidine/putrescine-binding periplasmic protein precursor [K11069]
- ydcV4 (HPF_22065): Inner membrane ABC transporter permease protein YdcV [K11070]
- potB2 (HPF_22070): Spermidine/putrescine transport system permease protein PotB [K11071]
- potA7 (HPF_22075): Spermidine/putrescine import ATP-binding protein PotA [K11072; EC 7.6.2.11]
- potF (HPF_00605): Putrescine-binding periplasmic protein precursor [K11073]
- ydcV1 (HPF_00620): Inner membrane ABC transporter permease protein YdcV [K11074]
- potH1 (HPF_00615): Putrescine transport system permease protein PotH [K11075]
- potA1 (HPF_00610): Spermidine/putrescine import ATP-binding protein PotA [K11076; EC 7.6.2.16]
- HPF_11180: glycine betaine transporter periplasmic subunit [K02002]
- proW (HPF_11185): Glycine betaine/L-proline transport system permease protein ProW [K02001]
- opuAA (HPF_11190): Glycine betaine transport ATP-binding protein OpuAA [K02000; EC 7.6.2.9]
- malK1 (HPF_02290): Maltose/maltodextrin import ATP-binding protein MalK [K10111; EC 7.5.2.-]
- malK2 (HPF_08700): Maltose/maltodextrin import ATP-binding protein MalK [K10111; EC 7.5.2.-]
- HPF_08715: putative ABC transporter-binding protein precursor [K10227]
- ycjO (HPF_08710): Inner membrane ABC transporter permease protein YcjO [K10228]
- ycjP (HPF_08705): Inner membrane ABC transporter permease protein YcjP [K10229]
- HPF_02285: Bacterial extracellular solute-binding protein [K10232]
- lacF (HPF_02280): Lactose transport system permease protein LacF [K10233]
- araQ1 (HPF_02275): L-arabinose transport system permease protein AraQ [K10234]
- chvE (HPF_09055): Multiple sugar-binding periplasmic receptor ChvE precursor [K10546]
- xylH1 (HPF_09045): Xylose transport system permease protein XylH [K10547]
- xylG2 (HPF_09050): Xylose import ATP-binding protein XylG [K10548; EC 7.5.2.-]
- mlaC (HPF_19735): putative phospholipid-binding protein MlaC precursor [K07323]
- HPF_08995: hypothetical protein [K02067]
- mlaD (HPF_19745): putative phospholipid ABC transporter-binding protein MlaD [K02067]
- HPF_08990: hypothetical protein [K02066]
- mlaE (HPF_19750): putative phospholipid ABC transporter permease protein MlaE [K02066]
- HPF_19730: hypothetical protein [K07122]
- mlaF (HPF_19755): putative phospholipid import ATP-binding protein MlaF [K02065]
- HPF_05890: Purine-binding protein precursor [K07335]
- HPF_05910: Purine-binding protein precursor [K07335]
- HPF_05880: Branched-chain amino acid transport system / permease component [K23535]
- HPF_05885: Branched-chain amino acid transport system / permease component [K23536]
- mglA (HPF_05875): Galactose/methyl galactoside import ATP-binding protein MglA [K23537]
- HPF_20650: putative sugar-binding periplasmic protein precursor [K17315]
- HPF_20655: putative sugar-binding periplasmic protein precursor [K17315]
- ugpA2 (HPF_20645): sn-glycerol-3-phosphate transport system permease protein UgpA [K17316]
- araQ3 (HPF_20640): L-arabinose transport system permease protein AraQ [K17317]
- ytfQ1 (HPF_05830): ABC transporter periplasmic-binding protein YtfQ precursor [K10439]
- rbsC1 (HPF_05835): Ribose transport system permease protein RbsC [K10440]
- rbsA1 (HPF_05840): Ribose import ATP-binding protein RbsA [K10441; EC 7.5.2.7]
- ytfQ2 (HPF_09060): ABC transporter periplasmic-binding protein YtfQ precursor [K23508]
- yjfF (HPF_09030): Inner membrane ABC transporter permease protein YjfF [K23509]
- ytfT (HPF_09035): Inner membrane ABC transporter permease protein YtfT [K23509]
- rbsA3 (HPF_09040): Ribose import ATP-binding protein RbsA [K10820; EC 7.5.2.9]
- xylF2 (HPF_19945): D-xylose-binding periplasmic protein precursor [K10543]
- xylH2 (HPF_19940): Xylose transport system permease protein XylH [K10544]
- rbsA4 (HPF_19935): Ribose import ATP-binding protein RbsA [K10545; EC 7.5.2.10]
- rbsB (HPF_08880): D-ribose-binding periplasmic protein precursor [K10552]
- rbsC2 (HPF_08885): Ribose transport system permease protein RbsC [K10553]
- rbsA2 (HPF_08890): Ribose import ATP-binding protein RbsA [K10554]
- HPF_02980: hypothetical protein [K17321]
- araP (HPF_02965): L-arabinose transport system permease protein AraP [K17322]
- sugB (HPF_02970): Trehalose transport system permease protein SugB [K17323]
- ugpC1 (HPF_02955): sn-glycerol-3-phosphate import ATP-binding protein UgpC [K17324]
- ugpC2 (HPF_02960): sn-glycerol-3-phosphate import ATP-binding protein UgpC [K17325]
- ugpB (HPF_19425): sn-glycerol-3-phosphate-binding periplasmic protein UgpB precursor [K05813]
- ugpA1 (HPF_19430): sn-glycerol-3-phosphate transport system permease protein UgpA [K05814]
- araQ2 (HPF_19435): L-arabinose transport system permease protein AraQ [K05815]
- ugpC3 (HPF_19440): sn-glycerol-3-phosphate import ATP-binding protein UgpC [K05816; EC 7.6.2.10]
- pstS (HPF_14400): Phosphate-binding protein PstS precursor [K02040]
- pstC (HPF_14395): Phosphate transport system permease protein PstC [K02037]
- pstA (HPF_14390): Phosphate transport system permease protein PstA [K02038]
- pstB (HPF_14385): Phosphate import ATP-binding protein PstB [K02036; EC 7.3.2.1]
- phnD (HPF_06420): Phosphate-import protein PhnD precursor [K02044]
- phnE1 (HPF_06405): Phosphate-import permease protein PhnE [K02042]
- phnE2 (HPF_06410): Phosphate-import permease protein PhnE [K02042]
- phnC (HPF_06415): Phosphate-import ATP-binding protein PhnC [K02041; EC 7.3.2.2]
- gltI1 (HPF_05780): Glutamate/aspartate periplasmic-binding protein precursor [K10001]
- gltI3 (HPF_05790): Glutamate/aspartate periplasmic-binding protein precursor [K10001]
- gltK (HPF_05800): Glutamate/aspartate transport system permease protein GltK [K10002]
- glnM1 (HPF_05795): putative glutamine ABC transporter permease protein GlnM [K10003]
- glnQ1 (HPF_05805): Glutamine transport ATP-binding protein GlnQ [K10004; EC 7.4.2.1]
- aapJ (HPF_08435): General L-amino acid-binding periplasmic protein AapJ precursor [K09969]
- glnM2 (HPF_08430): putative glutamine ABC transporter permease protein GlnM [K09970]
- yhdY (HPF_08425): Inner membrane amino-acid ABC transporter permease protein YhdY [K09971]
- glnQ3 (HPF_08420): Glutamine transport ATP-binding protein GlnQ [K09972; EC 7.4.2.1]
- hisJ (HPF_11285): Histidine-binding periplasmic protein precursor [K10022]
- hisM (HPF_11275): Histidine transport system permease protein HisM [K10023]
- hisQ (HPF_11280): Histidine transport system permease protein HisQ [K10024]
- hisP (HPF_11265): Histidine transport ATP-binding protein HisP [K10025; EC 7.4.2.1]
- HPF_01825: hypothetical protein [K01999]
- braC1 (HPF_02720): Leucine-, isoleucine-, valine-, threonine-, and alanine-binding protein precursor [K01999]
- HPF_03135: hypothetical protein [K01999]
- braC2 (HPF_03800): Leucine-, isoleucine-, valine-, threonine-, and alanine-binding protein precursor [K01999]
- braC3 (HPF_06035): Leucine-, isoleucine-, valine-, threonine-, and alanine-binding protein precursor [K01999]
- braC4 (HPF_07455): Leucine-, isoleucine-, valine-, threonine-, and alanine-binding protein precursor [K01999]
- HPF_07950: hypothetical protein [K01999]
- braC5 (HPF_09235): Leucine-, isoleucine-, valine-, threonine-, and alanine-binding protein precursor [K01999]
- HPF_10915: hypothetical protein [K01999]
- braC6 (HPF_12775): Leucine-, isoleucine-, valine-, threonine-, and alanine-binding protein precursor [K01999]
- HPF_13015: hypothetical protein [K01999]
- braC7 (HPF_13080): Leucine-, isoleucine-, valine-, threonine-, and alanine-binding protein precursor [K01999]
- HPF_13335: hypothetical protein [K01999]
- braC8 (HPF_13600): Leucine-, isoleucine-, valine-, threonine-, and alanine-binding protein precursor [K01999]
- braC9 (HPF_15180): Leucine-, isoleucine-, valine-, threonine-, and alanine-binding protein precursor [K01999]
- HPF_18330: hypothetical protein [K01999]
- livH1 (HPF_03145): High-affinity branched-chain amino acid transport system permease protein LivH [K01997]
- livH2 (HPF_03825): High-affinity branched-chain amino acid transport system permease protein LivH [K01997]
- livH4 (HPF_06040): High-affinity branched-chain amino acid transport system permease protein LivH [K01997]
- livH5 (HPF_07945): High-affinity branched-chain amino acid transport system permease protein LivH [K01997]
- livH6 (HPF_10910): High-affinity branched-chain amino acid transport system permease protein LivH [K01997]
- livH7 (HPF_12800): High-affinity branched-chain amino acid transport system permease protein LivH [K01997]
- livH8 (HPF_13000): High-affinity branched-chain amino acid transport system permease protein LivH [K01997]
- livH9 (HPF_13060): High-affinity branched-chain amino acid transport system permease protein LivH [K01997]
- livH10 (HPF_13325): High-affinity branched-chain amino acid transport system permease protein LivH [K01997]
- livH11 (HPF_15165): High-affinity branched-chain amino acid transport system permease protein LivH [K01997]
- livH13 (HPF_18970): High-affinity branched-chain amino acid transport system permease protein LivH [K01997]
- HPF_03140: leucine/isoleucine/valine transporter permease subunit [K01998]
- HPF_03820: leucine/isoleucine/valine transporter permease subunit [K01998]
- HPF_06045: leucine/isoleucine/valine transporter permease subunit [K01998]
- glnQ2 (HPF_07940): Glutamine transport ATP-binding protein GlnQ [K01995]
- HPF_10905: leucine/isoleucine/valine transporter permease subunit [K01998]
- HPF_12795: leucine/isoleucine/valine transporter permease subunit [K01998]
- HPF_13005: leucine/isoleucine/valine transporter permease subunit [K01998]
- HPF_13065: leucine/isoleucine/valine transporter permease subunit [K01998]
- HPF_13330: leucine/isoleucine/valine transporter permease subunit [K01998]
- HPF_15160: leucine/isoleucine/valine transporter permease subunit [K01998]
- livH12 (HPF_18965): High-affinity branched-chain amino acid transport system permease protein LivH [K01998]
- cysA1 (HPF_03150): Sulfate/thiosulfate import ATP-binding protein CysA [K01995]
- lptB1 (HPF_03815): Lipopolysaccharide export system ATP-binding protein LptB [K01995]
- lptB3 (HPF_06050): Lipopolysaccharide export system ATP-binding protein LptB [K01995]
- lptB4 (HPF_10900): Lipopolysaccharide export system ATP-binding protein LptB [K01995]
- lptB5 (HPF_12790): Lipopolysaccharide export system ATP-binding protein LptB [K01995]
- lptB6 (HPF_12990): Lipopolysaccharide export system ATP-binding protein LptB [K01995]
- lptB7 (HPF_13050): Lipopolysaccharide export system ATP-binding protein LptB [K01995]
- lptB8 (HPF_13315): Lipopolysaccharide export system ATP-binding protein LptB [K01995]
- artM (HPF_15175): Arginine transport ATP-binding protein ArtM [K01995]
- lptB9 (HPF_18960): Lipopolysaccharide export system ATP-binding protein LptB [K01995]
- livF1 (HPF_03130): High-affinity branched-chain amino acid transport ATP-binding protein LivF [K01996]
- livF2 (HPF_03810): High-affinity branched-chain amino acid transport ATP-binding protein LivF [K01996]
- livF4 (HPF_06055): High-affinity branched-chain amino acid transport ATP-binding protein LivF [K01996]
- livF5 (HPF_07935): High-affinity branched-chain amino acid transport ATP-binding protein LivF [K01996]
- livF6 (HPF_10895): High-affinity branched-chain amino acid transport ATP-binding protein LivF [K01996]
- livF7 (HPF_12785): High-affinity branched-chain amino acid transport ATP-binding protein LivF [K01996]
- livF8 (HPF_13010): High-affinity branched-chain amino acid transport ATP-binding protein LivF [K01996]
- livF9 (HPF_13045): High-affinity branched-chain amino acid transport ATP-binding protein LivF [K01996]
- livF10 (HPF_13340): High-affinity branched-chain amino acid transport ATP-binding protein LivF [K01996]
- livF11 (HPF_15170): High-affinity branched-chain amino acid transport ATP-binding protein LivF [K01996]
- livF12 (HPF_18955): High-affinity branched-chain amino acid transport ATP-binding protein LivF [K01996]
- amiC1 (HPF_05235): Aliphatic amidase expression-regulating protein [K11959]
- livH3 (HPF_05240): High-affinity branched-chain amino acid transport system permease protein LivH [K11960]
- HPF_05245: leucine/isoleucine/valine transporter permease subunit [K11961]
- lptB2 (HPF_05250): Lipopolysaccharide export system ATP-binding protein LptB [K11962]
- livF3 (HPF_05255): High-affinity branched-chain amino acid transport ATP-binding protein LivF [K11963]
- dppA (HPF_07590): Periplasmic dipeptide transport protein precursor [K12368]
- dppB (HPF_07595): Dipeptide transport system permease protein DppB [K12369]
- dppC1 (HPF_07600): Dipeptide transport system permease protein DppC [K12370]
- oppD1 (HPF_07605): Oligopeptide transport ATP-binding protein OppD [K12371]
- oppF1 (HPF_07610): Oligopeptide transport ATP-binding protein OppF [K12372]
- hbpA (HPF_11110): Heme-binding protein A precursor [K13893]
- yejB (HPF_11115): Inner membrane ABC transporter permease protein YejB [K13894]
- yejE (HPF_11120): Inner membrane ABC transporter permease protein YejE [K13895]
- gsiA (HPF_11125): Glutathione import ATP-binding protein GsiA [K13896]
- tagG1 (HPF_06000): Teichoic acid translocation permease protein TagG [K09690]
- tagG2 (HPF_17860): Teichoic acid translocation permease protein TagG [K09690]
- tagH1 (HPF_06005): Teichoic acids export ATP-binding protein TagH [K09691; EC 7.5.2.14]
- tagH2 (HPF_17865): Teichoic acids export ATP-binding protein TagH [K09691; EC 7.5.2.14]
- yadH1 (HPF_03265): Inner membrane transport permease YadH [K09694]
- drrA1 (HPF_03270): Daunorubicin/doxorubicin resistance ATP-binding protein DrrA [K09695]
- lolE (HPF_15290): Lipoprotein-releasing system transmembrane protein LolE [K09808]
- lolC (HPF_19145): Lipoprotein-releasing system transmembrane protein LolC [K09808]
- lolD3 (HPF_15295): Lipoprotein-releasing system ATP-binding protein LolD [K09810; EC 7.6.2.-]
- lolD4 (HPF_19140): Lipoprotein-releasing system ATP-binding protein LolD [K09810; EC 7.6.2.-]
- lptF (HPF_13615): Lipopolysaccharide export system permease protein LptF [K07091]
- lptG (HPF_13620): Lipopolysaccharide export system permease protein LptG [K11720]
- lptB10 (HPF_21690): Lipopolysaccharide export system ATP-binding protein LptB [K06861; EC 7.5.2.5]
- HPF_17340: ABC-2 family transporter protein [K19341]
- drrA2 (HPF_17335): Daunorubicin/doxorubicin resistance ATP-binding protein DrrA [K19340]
- msbA (HPF_12170): Lipid A export ATP-binding/permease protein MsbA [K11085; EC 7.5.2.6]
- HPF_03855: Putative multidrug export ATP-binding/permease protein [K24821]
- yddA (HPF_20115): Inner membrane ABC transporter ATP-binding protein YddA [K02471]
